# Protein modification > phosphorylation > CMGC protein kinase superfamily > CK-II protein kinase heterodimer > regulatory subunit beta

Organism: Physcomitrium patens
Source: MapMan bin assignment (MapMan store resource 542)

Genes assigned to this bin (4):
- pp3c27_4120v3.1
- pp3c16_12520v3.1
- pp3c6_12500v3.1
- pp3c5_14940v3.1

Identifier: 18.4.3.9.2
Parent bin: Protein modification > phosphorylation > CMGC protein kinase superfamily > CK-II protein kinase heterodimer
